Pathway: Cysteine and methionine metabolism - Candidatus Tokpelaia hoelldoblerii
KEGG pathway thd00270
Organism: Candidatus Tokpelaia hoelldoblerii (Prokaryotes > Bacteria > Alphaproteobacteria > Tokpelaia)
The steps and any description are KEGG's general ones. This genome's genes are matched to them by orthology.
Class: Metabolism > Amino acid metabolism

Cysteine and methionine are sulfur-containing amino acids. Cysteine is synthesized from serine through different pathways in different organism groups. In bacteria and plants, cysteine is converted from serine (via acetylserine) by transfer of hydrogen sulfide. In animals, methionine-derived homocysteine is used as sulfur source and its condensation product with serine (cystathionine) is converted to cysteine. Cysteine is metabolized to pyruvate in multiple routes. Methionine is an essential amino acid, which animals cannot synthesize. In bacteria and plants, methionine is synthesized from aspartate. S-Adenosylmethionine (SAM), synthesized from methionine and ATP, is a methyl group donor in many important transfer reactions including DNA methylation for regulation of gene expression. SAM may also be used to regenerate methionine in the methionine salvage pathway.

## Cysteine biosynthesis, serine => cysteine (module M00021, complete in this genome)
1) L-Serine <=> O-Acetyl-L-serine. L-Serine + Acetyl-CoA <=> O-Acetyl-L-serine + CoA (R00586, EC 2.3.1.30). Catalysed by serine O-acetyltransferase: BHV28_10170.
2) O-Acetyl-L-serine + Hydrogen sulfide => L-Cysteine. O-Acetyl-L-serine + Hydrogen sulfide <=> L-Cysteine + Acetate (R00897, EC 2.5.1.47). Catalysed by cysteine synthase: BHV28_01590.

## Methionine biosynthesis, aspartate => homoserine => methionine (module M00017, partly present)
1) L-Aspartate => 4-Phospho-L-aspartate. ATP + L-Aspartate <=> ADP + 4-Phospho-L-aspartate (R00480, EC 2.7.2.4). Catalysed by aspartate kinase: BHV28_02830.
2) 4-Phospho-L-aspartate => L-Aspartate 4-semialdehyde. L-Aspartate 4-semialdehyde + Orthophosphate + NADP+ <=> 4-Phospho-L-aspartate + NADPH + H+ (R02291, EC 1.2.1.11). Catalysed by aspartate-semialdehyde dehydrogenase: asd (BHV28_03210).
3) L-Aspartate 4-semialdehyde <=> L-Homoserine. Reaction R01773 or R01775. No gene is listed for this step.
4) L-Homoserine <=> O-Succinyl-L-homoserine. Succinyl-CoA + L-Homoserine <=> CoA + O-Succinyl-L-homoserine (R01777, EC 2.3.1.46). Catalysed by homoserine O-acetyltransferase/O-succinyltransferase: metX (BHV28_16300).
5) O-Succinyl-L-homoserine => L-Cystathionine. Reaction R03260. No gene is listed for this step.
6) From the product of step 3: L-Homoserine => O-Phospho-L-homoserine. Reaction R01771. No gene is listed for this step.
7) O-Phospho-L-homoserine => L-Cystathionine. Reaction R13363. No gene is listed for this step.
8) L-Cystathionine => L-Homocysteine. L-Cystathionine + H2O <=> L-Homocysteine + Ammonia + Pyruvate (R01286, EC 4.4.1.13). Catalysed by cysteine-S-conjugate beta-lyase: BHV28_01170.
9) L-Homocysteine => L-Methionine. 5-Methyltetrahydrofolate + L-Homocysteine <=> Tetrahydrofolate + L-Methionine (R00946, EC 2.1.1.13). Catalysed by 5-methyltetrahydrofolate--homocysteine methyltransferase: BHV28_11280. Alternatively: 5-Methyltetrahydropteroyltri-L-glutamate + L-Homocysteine <=> Tetrahydropteroyltri-L-glutamate + L-Methionine (R04405, EC 2.1.1.14). Catalysed by 5-methyltetrahydropteroyltriglutamate--homocysteine methyltransferase: metE (BHV28_11340).

## Methionine degradation (module M00035, partly present)
1) L-Methionine => S-Adenosyl-L-methionine. Orthophosphate + Diphosphate + S-Adenosyl-L-methionine <=> ATP + L-Methionine + H2O (R00177, EC 2.5.1.6). Catalysed by S-adenosylmethionine synthetase: BHV28_14610.
2) S-Adenosyl-L-methionine => S-Adenosyl-L-homocysteine. Reaction R04858. No gene is listed for this step.
3) S-Adenosyl-L-homocysteine => L-Homocysteine. S-Adenosyl-L-homocysteine + H2O <=> Adenosine + L-Homocysteine (R00192, EC 3.13.2.1). Catalysed by adenosylhomocysteinase: ahcY (BHV28_01960).
4) L-Serine + L-Homocysteine => L-Cystathionine. Reaction R01290. No gene is listed for this step.

## Further reactions
  5'-Methylthioadenosine => S-Methyl-5-thio-D-ribose 1-phosphate. 5'-Methylthioadenosine + Orthophosphate <=> Adenine + S-Methyl-5-thio-D-ribose 1-phosphate (R01402, EC 2.4.2.28). Catalysed by purine-nucleoside/S-methyl-5'-thioadenosine phosphorylase / adenosine deaminase: BHV28_12000.
  L-Homoserine => O-Acetyl-L-homoserine. Acetyl-CoA + L-Homoserine <=> CoA + O-Acetyl-L-homoserine (R01776, EC 2.3.1.31). Catalysed by homoserine O-acetyltransferase/O-succinyltransferase: metX.
  2-Oxobutanoate <=> (S)-2-Aminobutanoate. (S)-2-Aminobutanoate + 2-Oxoglutarate <=> 2-Oxobutanoate + L-Glutamate (R10991, EC 2.6.1.42). Catalysed by branched-chain amino acid aminotransferase: BHV28_06080.
  (S)-2-Aminobutanoate => gamma-L-Glutamyl-L-2-aminobutyrate. ATP + L-Glutamate + (S)-2-Aminobutanoate <=> ADP + Orthophosphate + gamma-L-Glutamyl-L-2-aminobutyrate (R10993, EC 6.3.2.2). Catalysed by glutamate---cysteine ligase: BHV28_03960.
  gamma-L-Glutamyl-L-2-aminobutyrate => Ophthalmate. ATP + gamma-L-Glutamyl-L-2-aminobutyrate + Glycine <=> ADP + Orthophosphate + Ophthalmate (R10994, EC 6.3.2.3). Catalysed by glutathione synthase: gshB (BHV28_15650).
  O-Succinyl-L-homoserine => L-Homocysteine. O-Succinyl-L-homoserine + Hydrogen sulfide <=> L-Homocysteine + Succinate (R01288, EC 2.5.1.-). Catalysed by O-succinylhomoserine sulfhydrylase: BHV28_14840.
  L-Cysteine <=> Pyruvate. L-Cysteine + H2O <=> Hydrogen sulfide + Pyruvate + Ammonia (R00782, EC 4.4.1.13). Catalysed by cysteine-S-conjugate beta-lyase: BHV28_01170.
  3-Sulfino-L-alanine => 3-Sulfinylpyruvate. 3-Sulfino-L-alanine + 2-Oxoglutarate <=> 3-Sulfinylpyruvate + L-Glutamate (R02619, EC 2.6.1.1). Catalysed by aspartate aminotransferase: aatA1 (BHV28_09760).
  L-Cysteine <=> Mercaptopyruvate. L-Cysteine + 2-Oxoglutarate <=> Mercaptopyruvate + Glutamate (R00896, EC 2.6.1.1). Catalysed by aspartate aminotransferase: aatA1.
  L-Cysteate <=> 3-Sulfopyruvate. L-Cysteate + 2-Oxoglutarate <=> 3-Sulfopyruvate + L-Glutamate (R02433, EC 2.6.1.1). Catalysed by aspartate aminotransferase: aatA1.
  L-Cystine => Thiocysteine. L-Cystine + H2O <=> Pyruvate + Ammonia + Thiocysteine (R02408, EC 4.4.1.13). Catalysed by cysteine-S-conjugate beta-lyase: BHV28_01170.
  L-Serine => Dehydroalanine. L-Serine <=> Dehydroalanine + H2O (R00590, EC 4.3.1.17). Catalysed by L-serine dehydratase: sda (BHV28_08360).
  O-Phospho-L-serine <=> 3-Phosphonooxypyruvate. O-Phospho-L-serine + 2-Oxoglutarate <=> 3-Phosphonooxypyruvate + L-Glutamate (R04173, EC 2.6.1.52). Catalysed by phosphoserine aminotransferase: BHV28_02890.
  3-Phosphonooxypyruvate <=> 3-Phospho-D-glycerate. 3-Phospho-D-glycerate + NAD+ <=> 3-Phosphonooxypyruvate + NADH + H+ (R01513, EC 1.1.1.95). Catalysed by D-3-phosphoglycerate dehydrogenase / 2-oxoglutarate reductase: BHV28_02900.
  O-Phospho-L-serine => L-Cysteine. O-Phospho-L-serine + Hydrogen sulfide <=> L-Cysteine + Orthophosphate (R07274, EC 2.5.1.47). Catalysed by cysteine synthase: BHV28_01590.
  (2R)-3-Sulfolactate <=> 3-Sulfopyruvate. (2R)-3-Sulfolactate + NAD+ <=> 3-Sulfopyruvate + NADH + H+ (R07136, EC 1.1.1.37). Catalysed by malate dehydrogenase: mdh (BHV28_17220).

## Modules complete in this genome
  Cysteine biosynthesis, serine => cysteine (M00021)
